One subsystem of Gemmobacter-aquarius (paromita98/RECONSTRUCTION-OF-GENOME-SCALE-METABOLIC-MODEL), a genome-scale metabolic model of Paragemmobacter aquarius: 96 reactions and 12 genes.

1. Butanoate:CoA ligase (AMP-forming), EC 6.2.1.3
   ATP + CoA + Butyrate → PPi + H+ + AMP + Butyryl-CoA  (cytosol)

2. Palmitate:CoA ligase (AMP-forming), EC 6.2.1.3
   ATP + CoA + Palmitate → PPi + H+ + AMP + Palmitoyl-CoA  (cytosol)

3. FACOAL140(ISO), EC 6.2.1.3
   ATP + CoA + fa1 → PPi + AMP + fa1coa  (cytosol)

4. FACOAL150(anteiso), EC 6.2.1.3
   ATP + CoA + fa4 → PPi + AMP + fa4coa  (cytosol)

5. FACOAL150(ISO), EC 6.2.1.3
   ATP + CoA + fa3 → PPi + AMP + fa3coa  (cytosol)

6. FACOAL160(ISO), EC 6.2.1.3
   ATP + CoA + fa6 → PPi + AMP + fa6coa  (cytosol)

7. FACOAL170(anteiso), EC 6.2.1.3
   ATP + CoA + fa12 → PPi + AMP + fa12coa  (cytosol)

8. FACOAL170(ISO), EC 6.2.1.3
   ATP + CoA + fa11 → PPi + AMP + fa11coa  (cytosol)

9. Dodecanoyl-[acyl-carrier protein]:malonyl-CoA C-acyltransferase(decarboxylating, oxoacyl- and enoyl-reducing), EC 1.3.1.9
   H+ + NADH + (2E)-Dodecenoyl-[acp] → NAD + Dodecanoyl-ACP  (cytosol)
   Genes: NZ_CP028918_1_1545898_1545125 or NZ_CP028918_1_2648561_2649319 or NZ_CP028918_1_2679812_2681389 or NZ_CP028918_1_485631_487130

10. dodecanoyl-[acyl-carrier-protein]:malonyl-[acyl-carrier-protein] C-acyltransferase (decarboxylating), EC 2.3.1.179, 2.3.1.41
   H+ + Dodecanoyl-ACP + Malonyl-acyl-carrierprotein- → CO2 + 3-oxotetradecanoyl-acp + ACP  (cytosol)
   Genes: NZ_CP028918_1_1658668_1657700 or NZ_CP028918_1_1807571_1806372 or NZ_CP028918_1_2268821_2267562 or NZ_CP028918_1_2647274_2648494 or NZ_CP028918_1_2679812_2681389 or NZ_CP028918_1_485631_487130

11. (3R)-3-Hydroxytetradecanoyl-[acyl-carrier-protein]:NADP+ oxidoreductase, EC 1.1.1.100
   NADP + HMA ⇌ H+ + NADPH + 3-oxotetradecanoyl-acp  (cytosol)
   Genes: NZ_CP028918_1_2271131_2270397 or NZ_CP028918_1_2679812_2681389 or NZ_CP028918_1_485631_487130

12. Dodecanoyl-[acyl-carrier-protein] hydrolase, EC 3.1.2.21
   H2O + Dodecanoyl-ACP → H+ + ACP + ddca  (cytosol)
   Genes: NZ_CP028918_1_1860083_1857885 or NZ_CP028918_1_3041601_3039541

13. acyl-coenzyme A ligase, EC 6.2.1.3
   ATP + CoA + ddca → PPi + H+ + AMP + Lauroyl-CoA  (cytosol)

14. (3R)-3-Hydroxybutanoyl-[acyl-carrier-protein] hydro-lyase, EC 4.2.1.59, 4.2.1.58, 4.2.1.60, 4.2.1.61
   (R)-3-Hydroxybutanoyl-[acyl-carrier protein] → H2O + But-2-enoyl-[acyl-carrier protein]  (cytosol)
   Genes: NZ_CP028918_1_2645518_2646021

15. Butyryl-[acyl-carrier protein]:malonyl-CoA C-acyltransferase(decarboxylating, oxoacyl- and enoyl-reducing), EC 1.3.1.9
   H+ + NADH + But-2-enoyl-[acyl-carrier protein] → NAD + Butyryl-ACP  (cytosol)
   Genes: NZ_CP028918_1_1545898_1545125 or NZ_CP028918_1_2648561_2649319 or NZ_CP028918_1_2679812_2681389 or NZ_CP028918_1_485631_487130

16. butyryl-[acyl-carrier protein]:malonyl-[acyl-carrier-protein] C-acyltransferase (decarboxylating), EC 2.3.1.179, 2.3.1.41
   H+ + Butyryl-ACP + Malonyl-acyl-carrierprotein- → CO2 + 3-Oxohexanoyl-[acp] + ACP  (cytosol)
   Genes: NZ_CP028918_1_1658668_1657700 or NZ_CP028918_1_1807571_1806372 or NZ_CP028918_1_2268821_2267562 or NZ_CP028918_1_2647274_2648494 or NZ_CP028918_1_2679812_2681389 or NZ_CP028918_1_485631_487130

17. (3R)-3-Hydroxyhexanoyl-[acyl-carrier-protein]:NADP+ oxidoreductase, EC 1.1.1.100
   NADP + D-3-Hydroxyhexanoyl-[acp] ⇌ H+ + NADPH + 3-Oxohexanoyl-[acp]  (cytosol)
   Genes: NZ_CP028918_1_2271131_2270397 or NZ_CP028918_1_2679812_2681389 or NZ_CP028918_1_485631_487130

18. 3-hydroxyacyl-[acyl-carrier-protein] dehydratase (n-C4:0), EC 4.2.1.59, 4.2.1.58, 4.2.1.60, 4.2.1.61
   (R)-3-Hydroxyacyl-[acyl-carrier protein] ⇌ H2O + But-2-enoyl-[acyl-carrier protein]  (cytosol)
   Genes: NZ_CP028918_1_2645518_2646021

19. (3R)-3-Hydroxybutanoyl-[acyl-carrier-protein] hydro-lyase, EC 4.2.1.59, 4.2.1.58, 4.2.1.60, 4.2.1.61
   D-3-Hydroxyhexanoyl-[acp] ⇌ H2O + (2E)-Hexenoyl-[acp]  (cytosol)
   Genes: NZ_CP028918_1_2645518_2646021 or NZ_CP028918_1_2679812_2681389 or NZ_CP028918_1_485631_487130

20. Hexanoyl-[acyl-carrier protein]:malonyl-CoA C-acyltransferase(decarboxylating, oxoacyl- and enoyl-reducing), EC 1.3.1.9
   H+ + NADH + (2E)-Hexenoyl-[acp] → NAD + Hexanoyl-ACP  (cytosol)
   Genes: NZ_CP028918_1_1545898_1545125 or NZ_CP028918_1_2648561_2649319 or NZ_CP028918_1_2679812_2681389 or NZ_CP028918_1_485631_487130

21. hexanoyl-[acyl-carrier protein]:malonyl-[acyl-carrier-protein] C-acyltransferase (decarboxylating), EC 2.3.1.179, 2.3.1.41
   H+ + Hexanoyl-ACP + Malonyl-acyl-carrierprotein- → CO2 + 3-oxooctanoyl-acp + ACP  (cytosol)
   Genes: NZ_CP028918_1_1658668_1657700 or NZ_CP028918_1_1807571_1806372 or NZ_CP028918_1_2268821_2267562 or NZ_CP028918_1_2647274_2648494 or NZ_CP028918_1_2679812_2681389 or NZ_CP028918_1_485631_487130

22. (3R)-3-Hydroxyoctanoyl-[acyl-carrier-protein]:NADP+ oxidoreductase, EC 1.1.1.100
   NADP + (R)-3-Hydroxyoctanoyl-[acyl-carrier protein] ⇌ H+ + NADPH + 3-oxooctanoyl-acp  (cytosol)
   Genes: NZ_CP028918_1_2271131_2270397 or NZ_CP028918_1_2679812_2681389 or NZ_CP028918_1_485631_487130

23. (3R)-3-Hydroxypalmitoyl-[acyl-carrier-protein] hydro-lyase, EC 4.2.1.59, 4.2.1.58, 4.2.1.60, 4.2.1.61
   R-3-hydroxypalmitoyl-acyl-carrierprotein- ⇌ H2O + (2E)-Hexadecenoyl-[acp]  (cytosol)
   Genes: NZ_CP028918_1_2645518_2646021 or NZ_CP028918_1_2679812_2681389 or NZ_CP028918_1_485631_487130

24. Hexadecanoyl-[acyl-carrier protein]:malonyl-CoA C-acyltransferase(decarboxylating, oxoacyl- and enoyl-reducing), EC 1.3.1.9
   H+ + NADH + (2E)-Hexadecenoyl-[acp] → NAD + hexadecanoyl-acp  (cytosol)
   Genes: NZ_CP028918_1_1545898_1545125 or NZ_CP028918_1_2648561_2649319 or NZ_CP028918_1_2679812_2681389 or NZ_CP028918_1_485631_487130

25. trans hexadecenoyl-[acp] reductase, EC 1.3.1.9
   H+ + NADH + (2E)-Hexadecenoyl-[acp] → NAD + Palmitoyl-ACP  (cytosol)
   Genes: NZ_CP028918_1_1545898_1545125 or NZ_CP028918_1_2648561_2649319

26. 3-oxoacyl-[acyl-carrier-protein] synthase (n-C18:0), EC 2.3.1.179, 2.3.1.41
   H+ + Malonyl-acyl-carrierprotein- + Palmitoyl-ACP → CO2 + ACP + 3-Oxooctadecanoyl-[acyl-carrier protein]  (cytosol)
   Genes: NZ_CP028918_1_1807571_1806372 or NZ_CP028918_1_2268821_2267562 or NZ_CP028918_1_2647274_2648494

27. 3-oxoacyl-[acyl-carrier-protein] reductase (n-C18:0), EC 1.1.1.100
   H+ + NADPH + 3-Oxooctadecanoyl-[acyl-carrier protein] ⇌ NADP + R-3-Hydroxyoctadecanoyl-acyl-carrierprotein-  (cytosol)
   Genes: NZ_CP028918_1_2271131_2270397

28. 3-hydroxyacyl-[acyl-carrier-protein] dehydratase (n-C18:0), EC 4.2.1.59, 4.2.1.58, 4.2.1.60, 4.2.1.61
   R-3-Hydroxyoctadecanoyl-acyl-carrierprotein- → H2O + trans-octadec-2-enoyl-[acyl-carrier protein]  (cytosol)
   Genes: NZ_CP028918_1_2645518_2646021

29. (3R)-3-Hydroxybutanoyl-[acyl-carrier-protein] hydro-lyase, EC 4.2.1.59, 4.2.1.58, 4.2.1.60, 4.2.1.61
   (R)-3-Hydroxyoctanoyl-[acyl-carrier protein] → H2O + (2E)-Octenoyl-[acp]  (cytosol)
   Genes: NZ_CP028918_1_2645518_2646021 or NZ_CP028918_1_2679812_2681389 or NZ_CP028918_1_485631_487130

30. Octanoyl-[acyl-carrier protein]:malonyl-CoA C-acyltransferase(decarboxylating, oxoacyl- and enoyl-reducing), EC 1.3.1.9
   H+ + NADH + (2E)-Octenoyl-[acp] → NAD + Octanoyl-ACP  (cytosol)
   Genes: NZ_CP028918_1_1545898_1545125 or NZ_CP028918_1_2648561_2649319 or NZ_CP028918_1_2679812_2681389 or NZ_CP028918_1_485631_487130

31. Octanoyl-[acyl-carrier protein]:malonyl-[acyl-carrier-protein] C-acyltransferase (decarboxylating), EC 2.3.1.179, 2.3.1.41
   H+ + Octanoyl-ACP + Malonyl-acyl-carrierprotein- → CO2 + 3-oxodecanoyl-acp + ACP  (cytosol)
   Genes: NZ_CP028918_1_1658668_1657700 or NZ_CP028918_1_1807571_1806372 or NZ_CP028918_1_2268821_2267562 or NZ_CP028918_1_2647274_2648494 or NZ_CP028918_1_2679812_2681389 or NZ_CP028918_1_485631_487130

32. (3R)-3-Hydroxydecanoyl-[acyl-carrier-protein]:NADP+ oxidoreductase, EC 1.1.1.100
   H+ + NADPH + 3-oxodecanoyl-acp → NADP + (R)-3-Hydroxydecanoyl-[acyl-carrier protein]  (cytosol)
   Genes: NZ_CP028918_1_2271131_2270397 or NZ_CP028918_1_2679812_2681389 or NZ_CP028918_1_485631_487130

33. (3R)-3-Hydroxybutanoyl-[acyl-carrier-protein] hydro-lyase, EC 4.2.1.59, 4.2.1.58, 4.2.1.60, 4.2.1.61
   (R)-3-Hydroxydecanoyl-[acyl-carrier protein] ⇌ H2O + (2E)-Decenoyl-[acp]  (cytosol)
   Genes: NZ_CP028918_1_2645518_2646021 or NZ_CP028918_1_2679812_2681389 or NZ_CP028918_1_485631_487130

34. Decanoyl-[acyl-carrier protein]:malonyl-CoA C-acyltransferase(decarboxylating, oxoacyl- and enoyl-reducing), EC 1.3.1.9
   H+ + NADH + (2E)-Decenoyl-[acp] → NAD + Decanoyl-ACP  (cytosol)
   Genes: NZ_CP028918_1_1545898_1545125 or NZ_CP028918_1_2648561_2649319 or NZ_CP028918_1_2679812_2681389 or NZ_CP028918_1_485631_487130

35. Decanoyl-[acyl-carrier protein]:malonyl-[acyl-carrier-protein] C-acyltransferase (decarboxylating), EC 2.3.1.179, 2.3.1.41
   H+ + Decanoyl-ACP + Malonyl-acyl-carrierprotein- → CO2 + 3-oxododecanoyl-acp + ACP  (cytosol)
   Genes: NZ_CP028918_1_1658668_1657700 or NZ_CP028918_1_1807571_1806372 or NZ_CP028918_1_2268821_2267562 or NZ_CP028918_1_2647274_2648494 or NZ_CP028918_1_2679812_2681389 or NZ_CP028918_1_485631_487130

36. (3R)-3-Hydroxydodecanoyl-[acyl-carrier-protein]:NADP+ oxidoreductase, EC 1.1.1.100
   NADP + D-3-Hydroxydodecanoyl-[acp] ⇌ H+ + NADPH + 3-oxododecanoyl-acp  (cytosol)
   Genes: NZ_CP028918_1_2271131_2270397 or NZ_CP028918_1_2679812_2681389 or NZ_CP028918_1_485631_487130

37. fatty-acyl-ACP hydrolase, EC 3.1.2.14
   H2O + Decanoyl-ACP → H+ + ACP + Decanoate  (cytosol)

38. fatty-acid--CoA ligase (decanoate), peroxisomal, EC 6.2.1.3
   ATP + CoA + Decanoate → PPi + H+ + AMP + Decanoyl-CoA  (cytosol)

39. fatty-acyl-ACP hydrolase, EC 3.1.2.14
   H2O + Octanoyl-ACP → H+ + ACP + octanoate  (cytosol)

40. octanoyl-CoA ligase, EC 6.2.1.3
   ATP + CoA + octanoate → PPi + H+ + AMP + Octanoyl-CoA  (cytosol)

41. (3R)-3-Hydroxypalmitoyl-[acyl-carrier-protein] hydro-lyase, EC 4.2.1.59, 4.2.1.58, 4.2.1.60, 4.2.1.61
   HMA ⇌ H2O + (2E)-Tetradecenoyl-[acp]  (cytosol)
   Genes: NZ_CP028918_1_2645518_2646021 or NZ_CP028918_1_2679812_2681389 or NZ_CP028918_1_485631_487130

42. Tetradecanoyl-[acyl-carrier protein]:malonyl-CoA C-acyltransferase(decarboxylating, oxoacyl- and enoyl-reducing), EC 1.3.1.9
   H+ + NADH + (2E)-Tetradecenoyl-[acp] → NAD + Myristoyl-ACP  (cytosol)
   Genes: NZ_CP028918_1_1545898_1545125 or NZ_CP028918_1_2648561_2649319 or NZ_CP028918_1_2679812_2681389 or NZ_CP028918_1_485631_487130

43. Tetradecanoyl-[acyl-carrier protein]:malonyl-[acyl-carrier-protein] C-acyltransferase (decarboxylating), EC 2.3.1.179, 2.3.1.41
   H+ + Myristoyl-ACP + Malonyl-acyl-carrierprotein- → CO2 + 3-oxohexadecanoyl-acp + ACP  (cytosol)
   Genes: NZ_CP028918_1_1658668_1657700 or NZ_CP028918_1_1807571_1806372 or NZ_CP028918_1_2268821_2267562 or NZ_CP028918_1_2647274_2648494 or NZ_CP028918_1_2679812_2681389 or NZ_CP028918_1_485631_487130

44. (3R)-3-Hydroxypalmitoyl-[acyl-carrier-protein]:NADP+ oxidoreductase, EC 1.1.1.100
   NADP + R-3-hydroxypalmitoyl-acyl-carrierprotein- ⇌ H+ + NADPH + 3-oxohexadecanoyl-acp  (cytosol)
   Genes: NZ_CP028918_1_2271131_2270397 or NZ_CP028918_1_2679812_2681389 or NZ_CP028918_1_485631_487130

45. fatty-acyl-ACP hydrolase, EC 3.1.2.14
   H2O + Myristoyl-ACP → H+ + ACP + Myristic acid  (cytosol)

46. acyl-coenzyme A ligase, EC 6.2.1.3
   ATP + CoA + Myristic acid → PPi + H+ + AMP + Myristoyl-CoA  (cytosol)

47. (3R)-3-Hydroxybutanoyl-[acyl-carrier protein]:NADP+ oxidoreductase, EC 1.1.1.100
   NADP + (R)-3-Hydroxybutanoyl-[acyl-carrier protein] ⇌ H+ + NADPH + Acetoacetyl-ACP  (cytosol)
   Genes: NZ_CP028918_1_2271131_2270397 or NZ_CP028918_1_2679812_2681389 or NZ_CP028918_1_485631_487130

48. acyl-[acyl-carrier-protein]:NAD+ oxidoreductase, EC 1.3.1.9
   H+ + NADH + trans-2,3-Dehydroacyl-[acyl-carrier protein] → NAD + Acyl-[acyl-carrier protein]  (cytosol)
   Genes: NZ_CP028918_1_1545898_1545125 or NZ_CP028918_1_2648561_2649319

49. (3R)-3-Hydroxypalmitoyl-[acyl-carrier protein] hydro-lyase, EC 4.2.1.59, 4.2.1.58, 4.2.1.60, 4.2.1.61
   R-3-hydroxypalmitoyl-acyl-carrierprotein- ⇌ H2O + 2-Hexadecenoyl-[acyl-carrier protein]  (cytosol)
   Genes: NZ_CP028918_1_2645518_2646021

50. rxn07579, EC 1.3.1.9
   H+ + NADH + (2E)-Octadecenoyl-[acp] → NAD + Stearoyl-[acyl-carrier protein]  (cytosol)
   Genes: NZ_CP028918_1_1545898_1545125 or NZ_CP028918_1_2648561_2649319

51. RXN-9548, EC 3.1.2.14
   H2O + Stearoyl-[acyl-carrier protein] → H+ + ACP + ocdca  (cytosol)

52. acyl-coenzyme A ligase, EC 6.2.1.3
   ATP + CoA + ocdca → PPi + H+ + AMP + strcoa  (cytosol)

53. 3-oxoacyl-[acyl-carrier-protein] synthase (n-C12:1), EC 2.3.1.179, 2.3.1.41
   H+ + Malonyl-acyl-carrierprotein- + cis-dec-3-enoyl-[acyl-carrier protein] → CO2 + ACP + 3-oxo-cis-dodec-5-enoyl-[acyl-carrier protein]  (cytosol)
   Genes: NZ_CP028918_1_1807571_1806372 or NZ_CP028918_1_2268821_2267562 or NZ_CP028918_1_2647274_2648494

54. 3-oxoacyl-[acyl-carrier-protein] reductase (n-C12:1), EC 1.1.1.100
   H+ + NADPH + 3-oxo-cis-dodec-5-enoyl-[acyl-carrier protein] ⇌ NADP + (R)-3-hydroxy-cis-dodec-5-enoyl-[acyl-carrier protein]  (cytosol)
   Genes: NZ_CP028918_1_2271131_2270397

55. 3-hydroxyacyl-[acyl-carrier-protein] dehydratase (n-C12:1), EC 4.2.1.59, 4.2.1.58, 4.2.1.60, 4.2.1.61
   (R)-3-hydroxy-cis-dodec-5-enoyl-[acyl-carrier protein] → H2O + trans-3-cis-5-dodecenoyl-[acyl-carrier protein]  (cytosol)
   Genes: NZ_CP028918_1_2645518_2646021

56. enoyl-[acyl-carrier-protein] reductase (NADH) (n-C12:1), EC 1.3.1.9
   H+ + NADH + trans-3-cis-5-dodecenoyl-[acyl-carrier protein] ⇌ NAD + cis-dodec-5-enoyl-[acyl-carrier protein]  (cytosol)
   Genes: NZ_CP028918_1_1545898_1545125 or NZ_CP028918_1_2648561_2649319

57. 3-oxoacyl-[acyl-carrier-protein] synthase (n-C14:1), EC 2.3.1.179, 2.3.1.41
   H+ + Malonyl-acyl-carrierprotein- + cis-dodec-5-enoyl-[acyl-carrier protein] → CO2 + ACP + 3-oxo-cis-myristol-7-eoyl-[acyl-carrier protein]  (cytosol)
   Genes: NZ_CP028918_1_1807571_1806372 or NZ_CP028918_1_2268821_2267562 or NZ_CP028918_1_2647274_2648494

58. 3-oxoacyl-[acyl-carrier-protein] reductase (n-C14:1), EC 1.1.1.100
   H+ + NADPH + 3-oxo-cis-myristol-7-eoyl-[acyl-carrier protein] ⇌ NADP + (R)-3-hydroxy-cis-myristol-7-eoyl-[acyl-carrier protein]  (cytosol)
   Genes: NZ_CP028918_1_2271131_2270397

59. 3-hydroxyacyl-[acyl-carrier-protein] dehydratase (n-C14:1), EC 4.2.1.59, 4.2.1.58, 4.2.1.60, 4.2.1.61
   (R)-3-hydroxy-cis-myristol-7-eoyl-[acyl-carrier protein] → H2O + trans-3-cis-7-myristoleoyl-[acyl-carrier protein]  (cytosol)
   Genes: NZ_CP028918_1_2645518_2646021

60. enoyl-[acyl-carrier-protein] reductase (NADH) (n-C14:1), EC 1.3.1.9
   H+ + NADH + trans-3-cis-7-myristoleoyl-[acyl-carrier protein] ⇌ NAD + Tetradecenoyl-ACP  (cytosol)
   Genes: NZ_CP028918_1_1545898_1545125 or NZ_CP028918_1_2648561_2649319

61. 3-oxoacyl-[acyl-carrier-protein] synthase (n-C16:1), EC 2.3.1.179, 2.3.1.41
   H+ + Malonyl-acyl-carrierprotein- + Tetradecenoyl-ACP → CO2 + ACP + 3-oxo-cis-palm-9-eoyl-[acyl-carrier protein]  (cytosol)
   Genes: NZ_CP028918_1_1807571_1806372 or NZ_CP028918_1_2268821_2267562 or NZ_CP028918_1_2647274_2648494

62. 3-oxoacyl-[acyl-carrier-protein] reductase (n-C16:1), EC 1.1.1.100
   H+ + NADPH + 3-oxo-cis-palm-9-eoyl-[acyl-carrier protein] ⇌ NADP + (R)-3-hydroxy-cis-palm-9-eoyl-[acyl-carrier protein]  (cytosol)
   Genes: NZ_CP028918_1_2271131_2270397

63. 3-hydroxyacyl-[acyl-carrier-protein] dehydratase (n-C16:1), EC 4.2.1.59, 4.2.1.58, 4.2.1.60, 4.2.1.61
   (R)-3-hydroxy-cis-palm-9-eoyl-[acyl-carrier protein] → H2O + trans-3-cis-9-palmitoleoyl-[acyl-carrier protein]  (cytosol)
   Genes: NZ_CP028918_1_2645518_2646021

64. enoyl-[acyl-carrier-protein] reductase (NADH) (n-C16:1), EC 1.3.1.9
   H+ + NADH + trans-3-cis-9-palmitoleoyl-[acyl-carrier protein] ⇌ NAD + Hexadecenoyl-ACP  (cytosol)
   Genes: NZ_CP028918_1_1545898_1545125 or NZ_CP028918_1_2648561_2649319

65. 3-oxoacyl-[acyl-carrier-protein] synthase (n-C18:1), EC 2.3.1.179, 2.3.1.41
   H+ + Malonyl-acyl-carrierprotein- + Hexadecenoyl-ACP → CO2 + ACP + 3-oxo-cis-vacc-11-enoyl-[acyl-carrier protein]  (cytosol)
   Genes: NZ_CP028918_1_1807571_1806372 or NZ_CP028918_1_2268821_2267562 or NZ_CP028918_1_2647274_2648494

66. 3-oxoacyl-[acyl-carrier-protein] reductase (n-C18:1), EC 1.1.1.100
   H+ + NADPH + 3-oxo-cis-vacc-11-enoyl-[acyl-carrier protein] ⇌ NADP + (R)-3-hydroxy-cis-vacc-11-enoyl-[acyl-carrier protein]  (cytosol)
   Genes: NZ_CP028918_1_2271131_2270397

67. 3-hydroxyacyl-[acyl-carrier-protein] dehydratase (n-C18:1), EC 4.2.1.59, 4.2.1.58, 4.2.1.60, 4.2.1.61
   (R)-3-hydroxy-cis-vacc-11-enoyl-[acyl-carrier protein] → H2O + trans-3-cis-11-vacceoyl-[acyl-carrier protein]  (cytosol)
   Genes: NZ_CP028918_1_2645518_2646021

68. enoyl-[acyl-carrier-protein] reductase (NADH) (n-C18:1), EC 1.3.1.9
   H+ + NADH + trans-3-cis-11-vacceoyl-[acyl-carrier protein] ⇌ NAD + Octadecenoyl-ACP  (cytosol)
   Genes: NZ_CP028918_1_1545898_1545125 or NZ_CP028918_1_2648561_2649319

69. fatty-acid-CoA ligase (decanoate transport via vectoral Co-A coupling), EC 6.2.1.3
   ATP [cytosol] + CoA [cytosol] + H+ [extracellular space] + Decanoate [extracellular space] → PPi [cytosol] + 2 H+ [cytosol] + AMP [cytosol] + Decanoyl-CoA [cytosol]

70. fatty-acid-CoA ligase (dodecanoate transport via vectoral Co-A coupling), EC 6.2.1.3
   ATP [cytosol] + CoA [cytosol] + H+ [extracellular space] + ddca [extracellular space] → PPi [cytosol] + 2 H+ [cytosol] + AMP [cytosol] + Lauroyl-CoA [cytosol]

71. fatty-acid-CoA ligase (tetradecanoate transport via vectoral Co-A coupling), EC 6.2.1.3
   ATP [cytosol] + CoA [cytosol] + H+ [extracellular space] + Myristic acid [extracellular space] → PPi [cytosol] + 2 H+ [cytosol] + AMP [cytosol] + Myristoyl-CoA [cytosol]

72. fatty-acid-CoA ligase (tetradecenoate transport via vectoral Co-A coupling), EC 6.2.1.3
   ATP [cytosol] + CoA [cytosol] + H+ [extracellular space] + tetradecenoate [extracellular space] → PPi [cytosol] + H+ [cytosol] + AMP [cytosol] + Tetradecenoyl-CoA [cytosol]

73. fatty-acid-CoA ligase (hexadecanoate transport via vectoral Co-A coupling), EC 6.2.1.3
   ATP [cytosol] + CoA [cytosol] + H+ [extracellular space] + Palmitate [extracellular space] → PPi [cytosol] + 2 H+ [cytosol] + AMP [cytosol] + Palmitoyl-CoA [cytosol]

74. fatty-acid-CoA ligase (hexadecenoate transport via vectoral Co-A coupling), EC 6.2.1.3
   ATP [cytosol] + CoA [cytosol] + H+ [extracellular space] + hexadecenoate [extracellular space] → PPi [cytosol] + H+ [cytosol] + AMP [cytosol] + Hexadecenoyl-CoA [cytosol]

75. fatty-acid-CoA ligase (octadecanoate transport via vectoral Co-A coupling), EC 6.2.1.3
   ATP [cytosol] + CoA [cytosol] + H+ [extracellular space] + ocdca [extracellular space] → PPi [cytosol] + 2 H+ [cytosol] + AMP [cytosol] + strcoa [cytosol]

76. fatty-acid-CoA ligase (octadecenoate transport via vectoral Co-A coupling), EC 6.2.1.3
   ATP [cytosol] + CoA [cytosol] + H+ [extracellular space] + octadecenoate [extracellular space] → PPi [cytosol] + H+ [cytosol] + AMP [cytosol] + Octadecenoyl-CoA [cytosol]

77. fatty-acid-CoA ligase (hexanoate transport via vectoral Co-A coupling), EC 6.2.1.3
   ATP [cytosol] + CoA [cytosol] + H+ [extracellular space] + Hexanoate [extracellular space] → PPi [cytosol] + 2 H+ [cytosol] + AMP [cytosol] + Hexanoyl-CoA [cytosol]

78. fatty-acid-CoA ligase (octanoate transport via vectoral Co-A coupling), EC 6.2.1.3
   ATP [cytosol] + CoA [cytosol] + H+ [extracellular space] + octanoate [extracellular space] → PPi [cytosol] + 2 H+ [cytosol] + AMP [cytosol] + Octanoyl-CoA [cytosol]

79. fatty-acid--CoA ligase (octadecynoate), EC 6.2.1.3
   ATP + CoA + octadecynoate → PPi + AMP + Octadecynoyl-CoA  (cytosol)

80. fatty-acyl-ACP hydrolase, EC 3.1.2.14
   H2O + Octadecanoyl-ACP → H+ + ACP + ocdca  (cytosol)

81. fatty-acid--CoA ligase (Iso-C16:1), EC 6.2.1.3
   ATP + CoA + Fatty acid (Iso-C16:1) ⇌ PPi + H+ + AMP + Iso-C16:1 CoA  (cytosol)

82. fatty-acid--CoA ligase (anteiso-C17:1), EC 6.2.1.3
   ATP + CoA + Fatty acid (Anteiso-C17:1) ⇌ PPi + H+ + AMP + Anteiso-C17:1 CoA  (cytosol)

83. fatty-acid--CoA ligase (Iso-C17:1), EC 6.2.1.3
   ATP + CoA + Fatty acid (Iso-C17:1) ⇌ PPi + H+ + AMP + Iso-C17:1 CoA  (cytosol)

84. fatty-acid--CoA ligase (Iso-C14:0), EC 6.2.1.3
   ATP + CoA + fa1 → PPi + AMP + Iso-C14:0 CoA  (cytosol)

85. fatty-acid--CoA ligase (anteiso-C15:0), EC 6.2.1.3
   ATP + CoA + fa4 → PPi + AMP + Anteiso-C15:0 CoA  (cytosol)

86. fatty-acid--CoA ligase (Iso-C15:0), EC 6.2.1.3
   ATP + CoA + fa3 → PPi + AMP + Iso-C15:0 CoA  (cytosol)

87. fatty-acid--CoA ligase (Iso-C16:0), EC 6.2.1.3
   ATP + CoA + fa6 → PPi + AMP + Iso-C16:0 CoA  (cytosol)

88. fatty-acid--CoA ligase (Iso-C17:0), EC 6.2.1.3
   ATP + CoA + fa11 → PPi + AMP + Iso-C17:0 CoA  (cytosol)

89. acyl coa transferase (c18:1(c9)), EC 6.2.1.3
   ATP + CoA + Oleate → PPi + H+ + AMP + cis-octadec-9-enoyl-coa  (cytosol)

90. b-ketoacyl synthetase (Iso-C14:0), EC 2.3.1.179, 2.3.1.41
   12 H+ + 8 NADPH + 4 Malonyl-acyl-carrierprotein- + Iso-C6:0 ACP → 4 H2O + 4 CO2 + 8 NADP + 4 ACP + Iso-C14:0 ACP  (cytosol)
   Genes: NZ_CP028918_1_1807571_1806372 or NZ_CP028918_1_2268821_2267562 or NZ_CP028918_1_2647274_2648494

91. b-ketoacyl synthetase (Iso-C15:0), EC 2.3.1.179, 2.3.1.41
   12 H+ + 8 NADPH + 4 Malonyl-acyl-carrierprotein- + Iso-C7:0 ACP → 4 H2O + 4 CO2 + 8 NADP + 4 ACP + iso-C15:0 ACP  (cytosol)
   Genes: NZ_CP028918_1_1807571_1806372 or NZ_CP028918_1_2268821_2267562 or NZ_CP028918_1_2647274_2648494

92. b-ketoacyl synthetase (C15:0), EC 2.3.1.179, 2.3.1.41
   15 H+ + 10 NADPH + 5 Malonyl-acyl-carrierprotein- + Fatty Acid (n-C5:0 ACP) → 5 H2O + 5 CO2 + 10 NADP + 5 ACP + pentadecanoyl-ACP (n-C15:0ACP)  (cytosol)
   Genes: NZ_CP028918_1_1807571_1806372 or NZ_CP028918_1_2268821_2267562 or NZ_CP028918_1_2647274_2648494

93. b-ketoacyl synthetase (Iso-C16:0), EC 2.3.1.179, 2.3.1.41
   15 H+ + 10 NADPH + 5 Malonyl-acyl-carrierprotein- + Iso-C6:0 ACP → 5 H2O + 5 CO2 + 10 NADP + 5 ACP + Iso-C16:0 ACP  (cytosol)
   Genes: NZ_CP028918_1_1807571_1806372 or NZ_CP028918_1_2268821_2267562 or NZ_CP028918_1_2647274_2648494

94. b-ketoacyl synthetase (C17:0), EC 2.3.1.179, 2.3.1.41
   18 H+ + 12 NADPH + 6 Malonyl-acyl-carrierprotein- + Fatty Acid (n-C5:0 ACP) → 6 H2O + 6 CO2 + 12 NADP + 6 ACP + heptadecanoyl-ACP (n-C17:0ACP)  (cytosol)
   Genes: NZ_CP028918_1_1807571_1806372 or NZ_CP028918_1_2268821_2267562 or NZ_CP028918_1_2647274_2648494

95. MALONYL-ACPDECARBOX-RXN, EC 2.3.1.179, 2.3.1.41
   H+ + Malonyl-acyl-carrierprotein- → CO2 + Acetyl-ACP  (cytosol)
   Genes: NZ_CP028918_1_1807571_1806372 or NZ_CP028918_1_2268821_2267562 or NZ_CP028918_1_2647274_2648494

96. Acyl-[acyl-carrier-protein]:malonyl-[acyl-carrier-protein] C-acyltransferase (decarboxylating), EC 2.3.1.179, 2.3.1.41
   H+ + Malonyl-acyl-carrierprotein- + Acetyl-ACP → CO2 + Acetoacetyl-ACP + ACP  (cytosol)
   Genes: NZ_CP028918_1_1658668_1657700 or NZ_CP028918_1_1807571_1806372 or NZ_CP028918_1_2268821_2267562 or NZ_CP028918_1_2647274_2648494 or NZ_CP028918_1_2679812_2681389 or NZ_CP028918_1_485631_487130

Genes: NZ_CP028918_1_1545898_1545125, NZ_CP028918_1_2648561_2649319, NZ_CP028918_1_2679812_2681389, NZ_CP028918_1_485631_487130, NZ_CP028918_1_2645518_2646021, NZ_CP028918_1_2271131_2270397, NZ_CP028918_1_1658668_1657700, NZ_CP028918_1_1807571_1806372, NZ_CP028918_1_2268821_2267562, NZ_CP028918_1_2647274_2648494, NZ_CP028918_1_1860083_1857885, NZ_CP028918_1_3041601_3039541

Subsystem: palmitate biosynthesis II (type II fatty acid synthase)